Pathway: One carbon pool by folate - Streptomyces cyaneochromogenes
KEGG pathway scya00670
Organism: Streptomyces cyaneochromogenes (Prokaryotes > Bacteria > Actinomycetota > Streptomyces)
Projected from a reference pathway through KEGG orthologs, so not all of it need apply to this organism.
Class: Metabolism > Metabolism of cofactors and vitamins

Betaine biosynthesis, choline => betaine (module M00555, complete in this genome):
1) Choline => Betaine aldehyde. Choline + Acceptor <=> Betaine aldehyde + Reduced acceptor (R01025, EC 1.1.99.1). Catalysed by choline dehydrogenase: betA (EJ357_07130).
2) Betaine aldehyde => Betaine. Betaine aldehyde + NAD+ + H2O <=> Betaine + NADH + 2 H+ (R02565, EC 1.2.1.8). Catalysed by betaine-aldehyde dehydrogenase: EJ357_03170, EJ357_07110, EJ357_28510, EJ357_33215, EJ357_33300. Alternatively: Betaine aldehyde + NADP+ + H2O <=> Betaine + NADPH + 2 H+ (R02566, EC 1.2.1.8). Catalysed by betaine-aldehyde dehydrogenase: EJ357_03170, EJ357_07110, EJ357_28510, EJ357_33215, EJ357_33300.

Cysteine biosynthesis, homocysteine + serine => cysteine (module M00338, complete in this genome):
1) L-Serine + L-Homocysteine => L-Cystathionine. L-Serine + L-Homocysteine <=> L-Cystathionine + H2O (R01290, EC 4.2.1.22). Catalysed by cystathionine beta-synthase: EJ357_18590.
2) L-Cystathionine => L-Cysteine. L-Cystathionine + H2O <=> L-Cysteine + Ammonia + 2-Oxobutanoate (R01001, EC 4.4.1.1). Catalysed by cystathionine gamma-lyase: EJ357_23065.

Methionine degradation (module M00035, partly present):
1) L-Methionine => S-Adenosyl-L-methionine. Orthophosphate + Diphosphate + S-Adenosyl-L-methionine <=> ATP + L-Methionine + H2O (R00177, EC 2.5.1.6). Catalysed by S-adenosylmethionine synthetase: EJ357_08160.
2) S-Adenosyl-L-methionine => S-Adenosyl-L-homocysteine. Reaction R04858. No gene is listed for this step.
3) S-Adenosyl-L-homocysteine => L-Homocysteine. S-Adenosyl-L-homocysteine + H2O <=> Adenosine + L-Homocysteine (R00192, EC 3.13.2.1). Catalysed by adenosylhomocysteinase: EJ357_18195.
4) L-Serine + L-Homocysteine => L-Cystathionine. Reaction R01290 (EJ357_18590), as in step 1 of module M00338.

C1-unit interconversion, prokaryotes (module M00140, partly present):
1) Tetrahydrofolate <=> 5,10-Methylenetetrahydrofolate. 5,10-Methylenetetrahydrofolate + Glycine + H2O <=> Tetrahydrofolate + L-Serine (R00945, EC 2.1.2.1). Catalysed by glycine hydroxymethyltransferase: EJ357_07045, EJ357_28600, EJ357_31560, EJ357_32230.
2) 5,10-Methylenetetrahydrofolate <=> 5,10-Methenyltetrahydrofolate. 5,10-Methylenetetrahydrofolate + NADP+ <=> 5,10-Methenyltetrahydrofolate + NADPH (R01220, EC 1.5.1.5). Catalysed by methylenetetrahydrofolate dehydrogenase (NADP+) / methenyltetrahydrofolate cyclohydrolase: EJ357_02875, EJ357_07085, EJ357_28460, EJ357_37770.
3) 5,10-Methenyltetrahydrofolate <=> 10-Formyltetrahydrofolate. 5,10-Methenyltetrahydrofolate + H2O <=> 10-Formyltetrahydrofolate + H+ (R01655, EC 3.5.4.9). Catalysed by methylenetetrahydrofolate dehydrogenase (NADP+) / methenyltetrahydrofolate cyclohydrolase: EJ357_02875, EJ357_07085, EJ357_28460, EJ357_37770.
4) 10-Formyltetrahydrofolate <=> Tetrahydrofolate. Reaction R00943. No gene is listed for this step.

Further reactions:
* Tetrahydrofolate + N,N-Dimethylglycine => 5,10-Methylenetetrahydrofolate + Sarcosine. N,N-Dimethylglycine + Tetrahydrofolate + Oxygen <=> Sarcosine + 5,10-Methylenetetrahydrofolate + Hydrogen peroxide (R01564, EC 1.5.3.10). Catalysed by dimethylglycine oxidase: EJ357_07090.
* 5-Methyltetrahydrofolate <=> Tetrahydrofolate. 5-Methyltetrahydrofolate + L-Homocysteine <=> Tetrahydrofolate + L-Methionine (R00946, EC 2.1.1.13). Catalysed by 5-methyltetrahydrofolate--homocysteine methyltransferase: metH (EJ357_09235).
* Tetrahydrofolate <=> 5,10-Methylenetetrahydrofolate. [Protein]-S8-aminomethyldihydrolipoyllysine + Tetrahydrofolate <=> Dihydrolipoylprotein + 5,10-Methylenetetrahydrofolate + Ammonia (R04125, EC 2.1.2.10). Catalysed by glycine cleavage system T protein (aminomethyltransferase): gcvT (EJ357_32240), EJ357_37780.
* 5,10-Methylenetetrahydrofolate <=> Tetrahydrofolate. 5,10-Methylenetetrahydrofolate + dUMP + NADPH + H+ <=> Tetrahydrofolate + dTMP + NADP+ (R06613, EC 2.1.1.148). Catalysed by thymidylate synthase (FAD): EJ357_33870.
* 5,10-Methylenetetrahydrofolate => 5-Methyltetrahydrofolate. 5-Methyltetrahydrofolate + NAD+ <=> 5,10-Methylenetetrahydrofolate + NADH + H+ (R07168, EC 1.5.1.54). Catalysed by methylenetetrahydrofolate reductase (NADH): EJ357_07125, metF (EJ357_12340).
* 5,10-Methenyltetrahydrofolate => Folinic acid. Folinic acid <=> 5,10-Methenyltetrahydrofolate + H2O (R02300, EC 2.1.2.10). Catalysed by glycine cleavage system T protein (aminomethyltransferase): gcvT, EJ357_37780.
* Folinic acid => 5,10-Methenyltetrahydrofolate. ATP + Folinic acid + H+ <=> ADP + Orthophosphate + 5,10-Methenyltetrahydrofolate (R02301, EC 6.3.3.2). Catalysed by 5-formyltetrahydrofolate cyclo-ligase: EJ357_19245.
* 5,10-Methenyltetrahydrofolate => Tetrahydrofolate. 5'-Phosphoribosylglycinamide + 5,10-Methenyltetrahydrofolate + H2O <=> 5'-Phosphoribosyl-N-formylglycinamide + Tetrahydrofolate (R04326, EC 2.1.2.2). Catalysed by phosphoribosylglycinamide formyltransferase 1: EJ357_28385.
* 10-Formyltetrahydrofolate => Tetrahydrofolate. 10-Formyltetrahydrofolate + H2O <=> Formate + Tetrahydrofolate (R00944, EC 3.5.1.10). Catalysed by formyltetrahydrofolate deformylase: purU (EJ357_07115), purU (EJ357_20125), purU (EJ357_37775).
* 10-Formyltetrahydrofolate <=> Tetrahydrofolate. 10-Formyltetrahydrofolate + 5'-Phosphoribosylglycinamide <=> Tetrahydrofolate + 5'-Phosphoribosyl-N-formylglycinamide (R04325, EC 2.1.2.2). Catalysed by phosphoribosylglycinamide formyltransferase 1: EJ357_28385.
* 10-Formyltetrahydrofolate <=> Tetrahydrofolate. 10-Formyltetrahydrofolate + 1-(5'-Phosphoribosyl)-5-amino-4-imidazolecarboxamide <=> Tetrahydrofolate + 1-(5'-Phosphoribosyl)-5-formamido-4-imidazolecarboxamide (R04560, EC 2.1.2.3). Catalysed by phosphoribosylaminoimidazolecarboxamide formyltransferase / IMP cyclohydrolase: purH (EJ357_28390).
* L-Homocysteine => L-Methionine. S-Methyl-L-methionine + L-Homocysteine <=> 2 L-Methionine (R11063, EC 2.1.1.10). Catalysed by homocysteine S-methyltransferase: EJ357_36610.

Other genes on the map:
* gcvP (EJ357_07585): glycine dehydrogenase (aminomethyl-transferring) [K00281; EC 1.4.4.2]
* lpdA (EJ357_12825): dihydrolipoyl dehydrogenase [K00382; EC 1.8.1.4]
* lpdA (EJ357_39495): dihydrolipoyl dehydrogenase [K00382; EC 1.8.1.4]
* lpdA (EJ357_41585): dihydrolipoyl dehydrogenase [K00382; EC 1.8.1.4]
* gcvH (EJ357_07050): glycine cleavage system protein GcvH [K02437]
* gcvH (EJ357_32235): glycine cleavage system protein GcvH [K02437]

Modules complete in this genome:
* Cysteine biosynthesis, homocysteine + serine => cysteine (M00338)
* Betaine biosynthesis, choline => betaine (M00555)
* Glycine cleavage system (M00621)
